Phosphatidylinositol phosphate biosynthesis in Nocardioides scoriae

Class: Phospholipid metabolism. Proteins placed by automatic annotation (unreviewed entries).

Member. Genes: SAMN04488570_0713 (A0A1H1MXG0)
  a CDP-1,2-diacyl-sn-glycerol + 1D-myo-inositol 3-phosphate = a 1,2-diacyl-sn-glycero-3-phospho-(1D-myo-inositol-3-phosphate) + CMP + H(+) [RHEA:60504]
  1,2-di-(9Z-octadecenoyl)-sn-glycero-3-cytidine-5'-diphosphate + 1D-myo-inositol 3-phosphate = 1,2-di-(9Z-octadecenoyl)-sn-glycero-3-phospho-(1D-myo-inositol-3-phosphate) + CMP + H(+) [RHEA:61216]
